MapMan bin: RNA processing > tRNA modification > tRNA editing > uridylation > tRNA dihydrouridine synthase activities > tRNA dihydrouridine synthase
Species: Solanum tuberosum
Database: MapMan bin assignment (Mercator4 v7, UniTato)
Identifier: 15.5.10.3.1.4
Parent bin: RNA processing > tRNA modification > tRNA editing > uridylation > tRNA dihydrouridine synthase activities

Genes assigned to this bin (2):
- Soltu.DM.02G028320
- Soltu.DM.03G005750
